One subsystem of Gut microbiome atlas model msp_1095, a genome-scale metabolic model of unclassified Candidatus Gastranaerophilales (metagenomic species pangenome msp_1095): 12 reactions.
The model file names no subsystems; reactions are grouped by the subsystem or pathway that their identifiers have in BiGG, VMH, KEGG or MetaCyc, so a group may be only a fragment of its pathway.

1. rxn00735, EC 1.1.1.85
   NADH + CO2 + 2-Oxobutyrate <=> NAD + D-erythro-3-Methylmalate  (cytosol)

2. rxn02751
   H2O + Citraconate <=> D-erythro-3-Methylmalate  (cytosol)

3. 3-Carboxy-3-hydroxy-4-methylpentanoate 3-methyl-2-oxobutanoate-lyase, EC 2.3.3.13, 4.1.3.12
   H2O + Acetyl-CoA + 3-Methyl-2-oxobutanoate => CoA + H+ + 2-Isopropylmalate  (cytosol)

4. 2-Isopropylmalate hydro-lyase, EC 4.2.1.33
   2-Isopropylmalate <=> H2O + 2-Isopropylmaleate  (cytosol)

5. 3-Isopropylmalate hydro-lyase, EC 4.2.1.33
   3-Isopropylmalate <=> H2O + 2-Isopropylmaleate  (cytosol)

6. (R)-2-Methylmalate hydro-lyase, EC 4.2.1.35
   D-Citramalate <=> H2O + Citraconate  (cytosol)

7. 3-Isopropylmalate:NAD+ oxidoreductase, EC 1.1.1.85
   NAD + 3-Isopropylmalate <=> NADH + H+ + 2-isopropyl-3-oxosuccinate  (cytosol)

8. (R)-2,3-Dihydroxy-3-methylbutanoate:NADP+ oxidoreductase, EC 1.1.1.86
   NADPH + H+ + 2-Oxo-3-hydroxyisovalerate => NADP + 2,3-Dihydroxy-isovalerate  (cytosol)

9. 2-aceto-2-hydroxybutanoate synthase, EC 4.1.3.18
   Pyruvate + H+ + 2-Oxobutyrate => CO2 + 2-Aceto-2-hydroxybutanoate  (cytosol)

10. (S)-2-Aceto-2-hydroxybutanoate:NADP+ oxidoreductase (isomerizing), EC 1.1.1.86, 5.4.99.3
   2-Aceto-2-hydroxybutanoate <=> (R)-3-Hydroxy-3-methyl-2-oxopentanoate  (cytosol)

11. (R)-2,3-Dihydroxy-3-methylpentanoate:NADP+ oxidoreductase, EC 1.1.1.86
   NADPH + H+ + (R)-3-Hydroxy-3-methyl-2-oxopentanoate => NADP + 2,3-Dihydroxy-3-methylvalerate  (cytosol)

12. (R)-2,3-Dihydroxy-3-methylpentanoate hydro-lyase, EC 4.2.1.9
   2,3-Dihydroxy-3-methylvalerate => H2O + 3MOP  (cytosol)

Subsystem: Valine, leucine and isoleucine biosynthesis